Isopentenyl diphosphate biosynthesis via DXP pathway in Actinophytocola algeriensis

Class: Isoprenoid biosynthesis. Proteins placed by automatic annotation (unreviewed entries).

Sub-pathway: isopentenyl diphosphate from 1-deoxy-D-xylulose 5-phosphate
Step 1 of 6: 1-deoxy-D-xylulose-5-phosphate reductoisomerase (EC 1.1.1.267). Genes: dxr (FHR82_006753, A0A7W7QBG9)
  2-C-methyl-D-erythritol 4-phosphate + NADP(+) = 1-deoxy-D-xylulose 5-phosphate + NADPH + H(+) [RHEA:13717]
Step 2 of 6: 2-C-methyl-D-erythritol 4-phosphate cytidylyltransferase (EC 2.7.7.60). Genes: FHR82_003499 (A0A7W7Q5V7)
  2-C-methyl-D-erythritol 4-phosphate + CTP + H(+) = 4-CDP-2-C-methyl-D-erythritol + diphosphate [RHEA:13429]
Step 3 of 6: 4-(cytidine 5'-diphospho)-2-C-methyl-D-erythritol kinase (EC 2.7.1.148). Genes: ispE (FHR82_007460, A0A7W7QCT9)
  4-CDP-2-C-methyl-D-erythritol + ATP = 4-CDP-2-C-methyl-D-erythritol 2-phosphate + ADP + H(+) [RHEA:18437]
Step 4 of 6: 2-C-methyl-D-erythritol 2,4-cyclodiphosphate synthase (EC 4.6.1.12). Genes: ispF (FHR82_003498, A0A7W7Q5M6)
  4-CDP-2-C-methyl-D-erythritol 2-phosphate = 2-C-methyl-D-erythritol 2,4-cyclic diphosphate + CMP [RHEA:23864]
Step 5 of 6: (E)-4-hydroxy-3-methylbut-2-enyl-diphosphate synthase (flavodoxin) (EC 1.17.7.3). Genes: ispG (FHR82_000548, A0A7W7Q006), ispG (FHR82_006751, A0A7W7QBP7)
  (2E)-4-hydroxy-3-methylbut-2-enyl diphosphate + oxidized [flavodoxin] + H2O + 2 H(+) = 2-C-methyl-D-erythritol 2,4-cyclic diphosphate + reduced [flavodoxin] [RHEA:43604]
Step 6 of 6: 4-hydroxy-3-methylbut-2-enyl diphosphate reductase (EC 1.17.7.4). Genes: ispH (FHR82_000550, A0A7W7PZS2), ispH (FHR82_008249, A0A7W7QEH2)
  dimethylallyl diphosphate + 2 oxidized [2Fe-2S]-[ferredoxin] + H2O = (2E)-4-hydroxy-3-methylbut-2-enyl diphosphate + 2 reduced [2Fe-2S]-[ferredoxin] + 2 H(+) [RHEA:24825]
  isopentenyl diphosphate + 2 oxidized [2Fe-2S]-[ferredoxin] + H2O = (2E)-4-hydroxy-3-methylbut-2-enyl diphosphate + 2 reduced [2Fe-2S]-[ferredoxin] + 2 H(+) [RHEA:24488]
